Organism: Solanum tuberosum
Source: PotatoCyc_SGN Gramene table (computationally predicted pathway/genome database)

Steps:
1. L-phenylalanine => trans-cinnamate + ammonium (EC 4.3.1.25, 4.3.1.24)
   enzyme: PHENYLALANINE AMMONIA LYASE, encoded by SGNU268524, SGNU286907, SGNU268522, SGNU268523, SGNU268525, SGNU268520, SGNU268521, SGNU279109
   enzyme: PHENYLALANINE AMMONIA-LYASE, encoded by SGNU285745, SGNU291179
2. H+ + trans-cinnamate + dioxygen + NADPH => H2O + NADP+ + 4-coumarate (EC 1.14.13.11)
   enzyme: cinnamate 4-hydroxylase, encoded by SGNU269084, SGNU285352
3. H+ + 4-coumarate + NADPH + dioxygen => trans-caffeate + H2O + NADP+ (EC 1.14.14.96)
   enzyme: coumarate 3-hydroxylase, encoded by SGNU276912, SGNU273320, SGNU280251, SGNU273706, SGNU293171, SGNU278244, SGNU273321, SGNU292474, SGNU296498, SGNU295136
4. trans-caffeate + coenzyme A + ATP => (E)-caffeoyl-CoA + AMP + diphosphate (EC 6.2.1.12)
   no enzyme is linked to this step in the database
5. S-adenosyl-L-methionine + (E)-caffeoyl-CoA => H+ + feruloyl-CoA + S-adenosyl-L-homocysteine (EC 2.1.1.104)
   enzyme: CAFFEOYL-COA O-METHYLTRANSFERASE, encoded by SGNU271213, SGNU288242, SGNU271688, SGNU271689, SGNU271214, SGNU288243, SGNU273192
6. S-adenosyl-L-methionine + trans-caffeate => H+ + ferulate + S-adenosyl-L-homocysteine (EC 2.1.1.68)
   no enzyme is linked to this step in the database
   follows step 3
7. ferulate + ATP + coenzyme A => feruloyl-CoA + AMP + diphosphate (EC 6.2.1.34)
   no enzyme is linked to this step in the database
8. feruloyl-CoA + tyramine => H+ + N-feruloyltyramine + coenzyme A (EC 2.3.1.110)
   no enzyme is linked to this step in the database
   follows step 5
9. oleoyl-CoA + H2O => H+ + oleate + coenzyme A (EC 3.1.2.2)
   no enzyme is linked to this step in the database
10. oleate + dioxygen + a reduced [NADPH-hemoprotein reductase] => 18-hydroxyoleate + an oxidized [NADPH-hemoprotein reductase] + H2O (EC 1.14.14.80)
   no enzyme is linked to this step in the database
11. 18-hydroxyoleate + NADP+ => 18-oxo-oleate + NADPH + H+ (EC 1.1.1)
   no enzyme is linked to this step in the database
12. 18-oxo-oleate + NADP+ + H2O => α,ω-9Z-octadecenedioate + NADPH + 2 H+ (EC 1.2.1)
   no enzyme is linked to this step in the database
13. α,ω-9Z-octadecenedioate + coenzyme A + ATP => ω-carboxy-(9Z)-octadec-9-enoyl-CoA + diphosphate + AMP (EC 6.2.1.3)
   no enzyme is linked to this step in the database
14. palmitoyl-CoA + H2O => H+ + palmitate + coenzyme A (EC 3.1.2.2)
   no enzyme is linked to this step in the database
15. palmitate + dioxygen + a reduced [NADPH-hemoprotein reductase] => 16-hydroxypalmitate + an oxidized [NADPH-hemoprotein reductase] + H2O (EC 1.14.14.80)
   no enzyme is linked to this step in the database
16. 16-hydroxypalmitate + coenzyme A + ATP => 16-hydroxypalmitoyl-CoA + diphosphate + AMP (EC 6.2.1.3)
   no enzyme is linked to this step in the database
17. docosanoyl-CoA + NADPH + dioxygen + H+ => 22-hydroxy-docosanoyl-CoA + NADP+ + H2O (EC 1.14.13)
   no enzyme is linked to this step in the database
18. 22-hydroxy-docosanoyl-CoA + NADP+ => 22-oxo-docosanoyl-CoA + NADPH + H+ (EC 1.1.1)
   no enzyme is linked to this step in the database
19. 22-oxo-docosanoyl-CoA + NADP+ + H2O => 22-carboxy-docosanoyl-CoA + NADPH + 2 H+ (EC 1.2.1)
   no enzyme is linked to this step in the database

Genes (29): SGNU268524, SGNU286907, SGNU285745, SGNU268522, SGNU268523, SGNU268525, SGNU268520, SGNU268521, SGNU279109, SGNU291179, SGNU269084, SGNU285352, SGNU276912, SGNU273320, SGNU280251, SGNU273706, SGNU293171, SGNU278244, SGNU273321, SGNU292474, SGNU296498, SGNU295136, SGNU271213, SGNU288242, SGNU271688, SGNU271689, SGNU271214, SGNU288243, SGNU273192

Pathway name: suberin biosynthesis

Identifier: PWY-1121
Pathway class: Metabolic Clusters; Plant Cell Structures
Linked pathways: docosanoyl-CoA -> very long chain fatty acid biosynthesis; palmitoyl-CoA -> palmitate biosynthesis II (type II fatty acid synthase); oleoyl-CoA -> oleate biosynthesis I (plants); L-phenylalanine -> L-phenylalanine biosynthesis II
Evidence in the reference record: experimental
References: PMID 19525321

Summary (from the reference record of this pathway):
Suberin is a polymeric plant cell wall constituent mainly found in the epidermal tissues of underground plant parts. Suberin consists of two domains, a polyaromatic and a polyaliphatic domain. The polyaromatics are predominately located within the primary cell wall, and the polyaliphatics are located between the primary cell wall and the plasmalemma. The two domains are supposed to be cross-linked. The exact qualitative and quantitative composition of suberin monomers varies in different species. The major monomers found in the potato tuber polyaliphatics are ω-hydroxyacids (mainly 18-hydroxyoleate) and α,ω-diacids (mainly octadecenedioate). The monomers of the polyaromatics are hydroxycinnamic acids and derivatives. N-feruloyltyramine is a major aromatic monomer found in suberized potato tubers. In addition to the aromatics and aliphatics components, glycerol has been reported a major suberin component in potato. The role of glycerol is proposed to interlink aliphatic monomers, and possibly also to link polyaliphatics to polyaromatics, during suberin polymer assembly. The polymerization step of aromatic monomers has been shown to involve a peroxidase reaction. Note that the biosynthesis of suberin aliphatic monomers shares the same upstream reactions with cutin biosynthesis, and the biosynthesis of aromatics shares the same upstream reactions with lignin biosynthesis. Although both suberin and cutin contain aliphatic monomers, suberin differs from cutin by the chain length of aliphatic monomers, which can range from C16 to C32. The pathway depicted here represents the biosynthesis of the major suberin monomers, namely 18-hydroxyoleate, octadecenedioate, and N-feruloyltyramine, characterized in potato, as well as very long chain aliphatic monomers found in many plants.
